A KEGG organism pathway
Organism: Rosistilla oblonga (Prokaryotes > Bacteria > Planctomycetota > Rosistilla)
The steps and any description are KEGG's general ones. This genome's genes are matched to them by orthology.

Reaction sequence 1:
1. L-Serine <=> O-Acetyl-L-serine. L-Serine + Acetyl-CoA <=> O-Acetyl-L-serine + CoA (R00586, EC 2.3.1.30). Catalysed by serine O-acetyltransferase: cysE (CA51_40530).
2. O-Acetyl-L-serine + Hydrogen sulfide => L-Cysteine. O-Acetyl-L-serine + Hydrogen sulfide <=> L-Cysteine + Acetate (R00897, EC 2.5.1.47). Catalysed by cysteine synthase: cysK1 (CA51_13700).

Reaction sequence 2 (genes listed for only part of it):
1. L-Aspartate => 4-Phospho-L-aspartate. ATP + L-Aspartate <=> ADP + 4-Phospho-L-aspartate (R00480, EC 2.7.2.4). Catalysed by aspartate kinase: lysC (CA51_32760).
2. 4-Phospho-L-aspartate => L-Aspartate 4-semialdehyde. L-Aspartate 4-semialdehyde + Orthophosphate + NADP+ <=> 4-Phospho-L-aspartate + NADPH + H+ (R02291, EC 1.2.1.11). Catalysed by aspartate-semialdehyde dehydrogenase: asd (CA51_08360).
3. L-Aspartate 4-semialdehyde <=> L-Homoserine. L-Homoserine + NAD+ <=> L-Aspartate 4-semialdehyde + NADH + H+ (R01773, EC 1.1.1.3). Catalysed by homoserine dehydrogenase: hom (CA51_45200). Alternatively: L-Homoserine + NADP+ <=> L-Aspartate 4-semialdehyde + NADPH + H+ (R01775, EC 1.1.1.3). Catalysed by homoserine dehydrogenase: hom.
4. L-Homoserine <=> O-Succinyl-L-homoserine. Reaction R01777. No gene is listed for this step.
5. O-Succinyl-L-homoserine => L-Cystathionine. O-Succinyl-L-homoserine + L-Cysteine <=> L-Cystathionine + Succinate (R03260, EC 2.5.1.48). Catalysed by cystathionine gamma-synthase: mdeA (CA51_31840).
6. From the product of step 3: L-Homoserine => O-Phospho-L-homoserine. Reaction R01771. No gene is listed for this step.
7. O-Phospho-L-homoserine => L-Cystathionine. Reaction R13363. No gene is listed for this step.
8. L-Cystathionine => L-Homocysteine. Reaction R01286. No gene is listed for this step.
9. L-Homocysteine => L-Methionine. 5-Methyltetrahydrofolate + L-Homocysteine <=> Tetrahydrofolate + L-Methionine (R00946, EC 2.1.1.13). Catalysed by 5-methyltetrahydrofolate--homocysteine methyltransferase: metH (CA51_07000).

Reaction sequence 3 (genes listed for only part of it):
1. L-Methionine => S-Adenosyl-L-methionine. Orthophosphate + Diphosphate + S-Adenosyl-L-methionine <=> ATP + L-Methionine + H2O (R00177, EC 2.5.1.6). Catalysed by S-adenosylmethionine synthetase: metK (CA51_20760).
2. S-Adenosyl-L-methionine => S-Adenosyl-L-homocysteine. Reaction R04858. No gene is listed for this step.
3. S-Adenosyl-L-homocysteine => L-Homocysteine. S-Adenosyl-L-homocysteine + H2O <=> Adenosine + L-Homocysteine (R00192, EC 3.13.2.1). Catalysed by adenosylhomocysteinase: CA51_21790.
4. L-Serine + L-Homocysteine => L-Cystathionine. Reaction R01290. No gene is listed for this step.

Further reactions:
  S-Methyl-5-thio-D-ribose 1-phosphate <=> S-Methyl-5-thio-D-ribulose 1-phosphate (R04420, EC 5.3.1.23). Catalysed by methylthioribose-1-phosphate isomerase: mtnA (CA51_37830).
  L-Cystathionine <=> L-Cysteine. L-Cystathionine + H2O <=> L-Cysteine + Ammonia + 2-Oxobutanoate (R01001, EC 4.4.1.1). Catalysed by cystathionine gamma-lyase: mccB (CA51_21840).
  O-Acetyl-L-homoserine => L-Homocysteine. O-Acetyl-L-homoserine + Thiosulfate + Thioredoxin + H+ <=> L-Homocysteine + Sulfite + Thioredoxin disulfide + Acetate (R02026). Catalysed by cystathionine gamma-synthase: mdeA.
  O-Acetyl-L-homoserine => L-Cystathionine. O-Acetyl-L-homoserine + L-Cysteine <=> L-Cystathionine + Acetate (R03217, EC 2.5.1.48). Catalysed by cystathionine gamma-synthase: mdeA.
  O-Succinyl-L-homoserine => 2-Oxobutanoate. O-Succinyl-L-homoserine + H2O <=> 2-Oxobutanoate + Succinate + Ammonia (R00999, EC 2.5.1.48). Catalysed by cystathionine gamma-synthase: mdeA.
  2-Oxobutanoate <=> (S)-2-Aminobutanoate. (S)-2-Aminobutanoate + 2-Oxoglutarate <=> 2-Oxobutanoate + L-Glutamate (R10991, EC 2.6.1.42). Catalysed by branched-chain amino acid aminotransferase: ilvE_1 (CA51_21930), ilvE_2 (CA51_45080).
  O-Succinyl-L-homoserine => L-Homocysteine. O-Succinyl-L-homoserine + Hydrogen sulfide <=> L-Homocysteine + Succinate (R01288, EC 2.5.1.48). Catalysed by cystathionine gamma-synthase: mdeA.
  L-Cysteine <=> Pyruvate. L-Cysteine + H2O <=> Hydrogen sulfide + Pyruvate + Ammonia (R00782, EC 4.4.1.1). Catalysed by cystathionine gamma-lyase: mccB.
  3-Sulfino-L-alanine => 3-Sulfinylpyruvate. 3-Sulfino-L-alanine + 2-Oxoglutarate <=> 3-Sulfinylpyruvate + L-Glutamate (R02619, EC 2.6.1.1). Catalysed by aspartate aminotransferase: aspC (CA51_49190).
  Mercaptopyruvate => 3-Mercaptolactate. 3-Mercaptolactate + NAD+ <=> Mercaptopyruvate + NADH + H+ (R03104, EC 1.1.1.27). Catalysed by L-lactate dehydrogenase: ldh (CA51_35970).
  L-Cysteine <=> Mercaptopyruvate. L-Cysteine + 2-Oxoglutarate <=> Mercaptopyruvate + Glutamate (R00896, EC 2.6.1.1). Catalysed by aspartate aminotransferase: aspC.
  L-Cysteate <=> 3-Sulfopyruvate. L-Cysteate + 2-Oxoglutarate <=> 3-Sulfopyruvate + L-Glutamate (R02433, EC 2.6.1.1). Catalysed by aspartate aminotransferase: aspC.
  L-Cystine => Thiocysteine. L-Cystine + H2O <=> Pyruvate + Ammonia + Thiocysteine (R02408, EC 4.4.1.1). Catalysed by cystathionine gamma-lyase: mccB.
  O-Phospho-L-serine <=> 3-Phosphonooxypyruvate. O-Phospho-L-serine + 2-Oxoglutarate <=> 3-Phosphonooxypyruvate + L-Glutamate (R04173, EC 2.6.1.52). Catalysed by phosphoserine aminotransferase: serC (CA51_09400).
  3-Phosphonooxypyruvate <=> 3-Phospho-D-glycerate. 3-Phospho-D-glycerate + NAD+ <=> 3-Phosphonooxypyruvate + NADH + H+ (R01513, EC 1.1.1.95). Catalysed by D-3-phosphoglycerate dehydrogenase / 2-oxoglutarate reductase: serA_1 (CA51_09410).
  O-Phospho-L-serine => L-Cysteine. O-Phospho-L-serine + Hydrogen sulfide <=> L-Cysteine + Orthophosphate (R07274, EC 2.5.1.47). Catalysed by cysteine synthase: cysK1.
  (2R)-3-Sulfolactate <=> 3-Sulfopyruvate. (2R)-3-Sulfolactate + NAD+ <=> 3-Sulfopyruvate + NADH + H+ (R07136, EC 1.1.1.37). Catalysed by malate dehydrogenase: mdh (CA51_09270).

Name of this pathway: Cysteine and methionine metabolism - Rosistilla oblonga
KEGG pathway rol00270
Class: Metabolism > Amino acid metabolism

Cysteine and methionine are sulfur-containing amino acids. Cysteine is synthesized from serine through different pathways in different organism groups. In bacteria and plants, cysteine is converted from serine (via acetylserine) by transfer of hydrogen sulfide. In animals, methionine-derived homocysteine is used as sulfur source and its condensation product with serine (cystathionine) is converted to cysteine. Cysteine is metabolized to pyruvate in multiple routes. Methionine is an essential amino acid, which animals cannot synthesize. In bacteria and plants, methionine is synthesized from aspartate. S-Adenosylmethionine (SAM), synthesized from methionine and ATP, is a methyl group donor in many important transfer reactions including DNA methylation for regulation of gene expression. SAM may also be used to regenerate methionine in the methionine salvage pathway.

Modules complete in this genome:
  Cysteine biosynthesis, serine => cysteine (M00021)
